Pathway: Lipoic acid metabolism - Pleionea litopenaei
KEGG pathway plei00785
Organism: Pleionea litopenaei (Prokaryotes > Bacteria > other Gammaproteobacteria > Pleionea)
Genes are placed on KEGG's reference pathway by orthology. The organism may not use every step.
Class: Metabolism > Metabolism of cofactors and vitamins

## Pyruvate oxidation, pyruvate => acetyl-CoA (module M00307, complete in this genome)
Step 1: Pyruvate + Thiamin diphosphate => 2-(alpha-Hydroxyethyl)thiamine diphosphate. Pyruvate + Thiamin diphosphate <=> 2-(alpha-Hydroxyethyl)thiamine diphosphate + CO2 (R00014, EC 1.2.4.1). Catalysed by pyruvate dehydrogenase E1 component: aceE (Q9312_06995).
Step 2: 2-(alpha-Hydroxyethyl)thiamine diphosphate + Enzyme N6-(lipoyl)lysine <=> [Dihydrolipoyllysine-residue acetyltransferase] S-acetyldihydrolipoyllysine + Thiamin diphosphate (R03270, EC 1.2.4.1). Catalysed by pyruvate dehydrogenase E1 component: aceE.
Step 3: [Dihydrolipoyllysine-residue acetyltransferase] S-acetyldihydrolipoyllysine => Acetyl-CoA + Enzyme N6-(dihydrolipoyl)lysine. Acetyl-CoA + Enzyme N6-(dihydrolipoyl)lysine <=> CoA + [Dihydrolipoyllysine-residue acetyltransferase] S-acetyldihydrolipoyllysine (R02569, EC 2.3.1.12). Catalysed by pyruvate dehydrogenase E2 component (dihydrolipoyllysine-residue acetyltransferase): aceF (Q9312_06990).
* Alternative to steps 1-3: Pyruvate => Acetyl-CoA. Pyruvate + CoA + NAD+ <=> Acetyl-CoA + CO2 + NADH + H+ (R00209, EC 1.2.1.104). Catalysed by pyruvate dehydrogenase E1 component: aceE; dihydrolipoyl dehydrogenase: lpdA (Q9312_06985); pyruvate dehydrogenase E2 component (dihydrolipoyllysine-residue acetyltransferase): aceF.
Step 4: Enzyme N6-(dihydrolipoyl)lysine <=> Enzyme N6-(lipoyl)lysine. Enzyme N6-(dihydrolipoyl)lysine + NAD+ <=> Enzyme N6-(lipoyl)lysine + NADH + H+ (R07618, EC 1.8.1.4). Catalysed by dihydrolipoyl dehydrogenase: lpdA.

## Lipoic acid biosynthesis, plants and bacteria, octanoyl-ACP => dihydrolipoyl-E2/H (module M00881, complete in this genome)
Step 1: Octanoyl-[acp] => [Lipoyl-carrier protein E2]-N6-octanoyl-L-lysine. Octanoyl-[acp] + Lipoyl-carrier protein E2 <=> [Lipoyl-carrier protein E2]-N6-octanoyl-L-lysine + Acyl-carrier protein (R12427, EC 2.3.1.181). Catalysed by lipoyl(octanoyl) transferase: lipB (Q9312_15220).
Step 2: [Lipoyl-carrier protein E2]-N6-octanoyl-L-lysine => Enzyme N6-(dihydrolipoyl)lysine. [Lipoyl-carrier protein E2]-N6-octanoyl-L-lysine + [Fe-S] cluster scaffold protein carrying a [4Fe-4S]2+ cluster + 2 S-Adenosyl-L-methionine + 2 Reduced [2Fe-2S] ferredoxin + 8 H+ <=> Enzyme N6-(dihydrolipoyl)lysine + [Fe-S] cluster scaffold protein + 2 Hydrogen sulfide + 4 Fe2+ + 2 L-Methionine + 2 5'-Deoxyadenosine + 2 Oxidized [2Fe-2S] ferredoxin (R12423, EC 2.8.1.8). Catalysed by lipoyl synthase: lipA (Q9312_15225).
Step 3: From the substrate of step 1: Octanoyl-[acp] => [Glycine cleavage system H]-N6-octanoyl-L-lysine. Octanoyl-[acp] + Glycine cleavage system H <=> [Glycine cleavage system H]-N6-octanoyl-L-lysine + Acyl-carrier protein (R12428, EC 2.3.1.181). Catalysed by lipoyl(octanoyl) transferase: lipB.
Step 4: [Glycine cleavage system H]-N6-octanoyl-L-lysine => Dihydrolipoylprotein. [Glycine cleavage system H]-N6-octanoyl-L-lysine + [Fe-S] cluster scaffold protein carrying a [4Fe-4S]2+ cluster + 2 S-Adenosyl-L-methionine + 2 Reduced [2Fe-2S] ferredoxin + 8 H+ <=> Dihydrolipoylprotein + [Fe-S] cluster scaffold protein + 2 Hydrogen sulfide + 4 Fe2+ + 2 L-Methionine + 2 5'-Deoxyadenosine + 2 Oxidized [2Fe-2S] ferredoxin (R12424, EC 2.8.1.8). Catalysed by lipoyl synthase: lipA.

## Glycine cleavage system (module M00621, complete in this genome)
Step 1: Glycine + Lipoylprotein <=> [Protein]-S8-aminomethyldihydrolipoyllysine + CO2 (R03425, EC 1.4.4.2). Catalysed by glycine cleavage system P protein (glycine dehydrogenase): gcvP (Q9312_11335).
Step 2: [Protein]-S8-aminomethyldihydrolipoyllysine + Tetrahydrofolate <=> Dihydrolipoylprotein + 5,10-Methylenetetrahydrofolate + Ammonia (R04125, EC 2.1.2.10). Catalysed by glycine cleavage system T protein (aminomethyltransferase): gcvT (Q9312_11325).
Step 3: Dihydrolipoylprotein <=> Lipoylprotein. Dihydrolipoylprotein + NAD+ <=> Lipoylprotein + NADH + H+ (R03815, EC 1.8.1.4). Catalysed by dihydrolipoyl dehydrogenase: lpdA.
Step 4: From the substrate of step 2: Glycine + Tetrahydrofolate => Ammonia + 5,10-Methylenetetrahydrofolate. Glycine + Tetrahydrofolate + NAD+ <=> 5,10-Methylenetetrahydrofolate + Ammonia + CO2 + NADH + H+ (R01221, EC 1.4.1.27). Catalysed by glycine cleavage system P protein (glycine dehydrogenase): gcvP; dihydrolipoyl dehydrogenase: lpdA; glycine cleavage system T protein (aminomethyltransferase): gcvT; glycine cleavage system H protein: gcvH (Q9312_11330).

## Further reactions
* Links Enzyme N6-(dihydrolipoyl)lysine + 2-Methylpropanoyl-CoA and [Dihydrolipoyllysine-residue (2-methylpropanoyl)transferase] S-(2-methylpropanoyl)dihydrolipoyllysine. 2-Methylpropanoyl-CoA + Enzyme N6-(dihydrolipoyl)lysine <=> CoA + [Dihydrolipoyllysine-residue (2-methylpropanoyl)transferase] S-(2-methylpropanoyl)dihydrolipoyllysine (R02662, EC 2.3.1.168). Catalysed by 2-oxoisovalerate dehydrogenase E2 component (dihydrolipoyl transacylase): Q9312_03610.
* Links Enzyme N6-(dihydrolipoyl)lysine + (S)-2-Methylbutanoyl-CoA and [Dihydrolipoyllysine-residue (2-methylpropanoyl)transferase] S-(2-methylbutanoyl)dihydrolipoyllysine. (S)-2-Methylbutanoyl-CoA + Enzyme N6-(dihydrolipoyl)lysine <=> CoA + [Dihydrolipoyllysine-residue (2-methylpropanoyl)transferase] S-(2-methylbutanoyl)dihydrolipoyllysine (R03174, EC 2.3.1.168). Catalysed by 2-oxoisovalerate dehydrogenase E2 component (dihydrolipoyl transacylase): Q9312_03610.
* Links Enzyme N6-(dihydrolipoyl)lysine + 3-Methylbutanoyl-CoA and [Dihydrolipoyllysine-residue (2-methylpropanoyl)transferase] S-(3-methylbutanoyl)dihydrolipoyllysine. 3-Methylbutanoyl-CoA + Enzyme N6-(dihydrolipoyl)lysine <=> CoA + [Dihydrolipoyllysine-residue (2-methylpropanoyl)transferase] S-(3-methylbutanoyl)dihydrolipoyllysine (R04097, EC 2.3.1.168). Catalysed by 2-oxoisovalerate dehydrogenase E2 component (dihydrolipoyl transacylase): Q9312_03610.
* 2-Oxoglutarate + Thiamin diphosphate => 3-Carboxy-1-hydroxypropyl-ThPP. 2-Oxoglutarate + Thiamin diphosphate <=> 3-Carboxy-1-hydroxypropyl-ThPP + CO2 (R00621, EC 1.2.4.2). Catalysed by 2-oxoglutarate dehydrogenase E1 component: Q9312_03450.
* 3-Carboxy-1-hydroxypropyl-ThPP + Enzyme N6-(lipoyl)lysine <=> [Dihydrolipoyllysine-residue succinyltransferase] S-succinyldihydrolipoyllysine + Thiamin diphosphate (R03316, EC 1.2.4.2). Catalysed by 2-oxoglutarate dehydrogenase E1 component: Q9312_03450.
* Links Thiamin diphosphate + 3-Methyl-2-oxobutanoic acid and 2-Methyl-1-hydroxypropyl-ThPP. 3-Methyl-2-oxobutanoic acid + Thiamin diphosphate <=> 2-Methyl-1-hydroxypropyl-ThPP + CO2 (R07599, EC 1.2.4.4). Catalysed by 2-oxoisovalerate dehydrogenase E1 component subunit alpha: pdhA (Q9312_03600); 2-oxoisovalerate dehydrogenase E1 component subunit beta: Q9312_03605.
* Links 2-Methyl-1-hydroxypropyl-ThPP + Enzyme N6-(lipoyl)lysine and Thiamin diphosphate + [Dihydrolipoyllysine-residue (2-methylpropanoyl)transferase] S-(2-methylpropanoyl)dihydrolipoyllysine. 2-Methyl-1-hydroxypropyl-ThPP + Enzyme N6-(lipoyl)lysine <=> [Dihydrolipoyllysine-residue (2-methylpropanoyl)transferase] S-(2-methylpropanoyl)dihydrolipoyllysine + Thiamin diphosphate (R07600, EC 1.2.4.4). Catalysed by 2-oxoisovalerate dehydrogenase E1 component subunit alpha: pdhA; 2-oxoisovalerate dehydrogenase E1 component subunit beta: Q9312_03605.
* Links Thiamin diphosphate + 4-Methyl-2-oxopentanoate and 3-Methyl-1-hydroxybutyl-ThPP. 4-Methyl-2-oxopentanoate + Thiamin diphosphate <=> 3-Methyl-1-hydroxybutyl-ThPP + CO2 (R07601, EC 1.2.4.4). Catalysed by 2-oxoisovalerate dehydrogenase E1 component subunit alpha: pdhA; 2-oxoisovalerate dehydrogenase E1 component subunit beta: Q9312_03605.
* Links 3-Methyl-1-hydroxybutyl-ThPP + Enzyme N6-(lipoyl)lysine and Thiamin diphosphate + [Dihydrolipoyllysine-residue (2-methylpropanoyl)transferase] S-(3-methylbutanoyl)dihydrolipoyllysine. 3-Methyl-1-hydroxybutyl-ThPP + Enzyme N6-(lipoyl)lysine <=> [Dihydrolipoyllysine-residue (2-methylpropanoyl)transferase] S-(3-methylbutanoyl)dihydrolipoyllysine + Thiamin diphosphate (R07602, EC 1.2.4.4). Catalysed by 2-oxoisovalerate dehydrogenase E1 component subunit alpha: pdhA; 2-oxoisovalerate dehydrogenase E1 component subunit beta: Q9312_03605.
* Links Thiamin diphosphate + (S)-3-Methyl-2-oxopentanoic acid and 2-Methyl-1-hydroxybutyl-ThPP. (S)-3-Methyl-2-oxopentanoic acid + Thiamin diphosphate <=> 2-Methyl-1-hydroxybutyl-ThPP + CO2 (R07603, EC 1.2.4.4). Catalysed by 2-oxoisovalerate dehydrogenase E1 component subunit alpha: pdhA; 2-oxoisovalerate dehydrogenase E1 component subunit beta: Q9312_03605.
* Links 2-Methyl-1-hydroxybutyl-ThPP + Enzyme N6-(lipoyl)lysine and Thiamin diphosphate + [Dihydrolipoyllysine-residue (2-methylpropanoyl)transferase] S-(2-methylbutanoyl)dihydrolipoyllysine. 2-Methyl-1-hydroxybutyl-ThPP + Enzyme N6-(lipoyl)lysine <=> [Dihydrolipoyllysine-residue (2-methylpropanoyl)transferase] S-(2-methylbutanoyl)dihydrolipoyllysine + Thiamin diphosphate (R07604, EC 1.2.4.4). Catalysed by 2-oxoisovalerate dehydrogenase E1 component subunit alpha: pdhA; 2-oxoisovalerate dehydrogenase E1 component subunit beta: Q9312_03605.
* [Dihydrolipoyllysine-residue succinyltransferase] S-glutaryldihydrolipoyllysine => Enzyme N6-(dihydrolipoyl)lysine + Glutaryl-CoA. Glutaryl-CoA + Enzyme N6-(dihydrolipoyl)lysine <=> CoA + [Dihydrolipoyllysine-residue succinyltransferase] S-glutaryldihydrolipoyllysine (R02571, EC 2.3.1.61). Catalysed by 2-oxoglutarate dehydrogenase E2 component (dihydrolipoamide succinyltransferase): odhB (Q9312_03445).
* [Dihydrolipoyllysine-residue succinyltransferase] S-succinyldihydrolipoyllysine => Succinyl-CoA + Enzyme N6-(dihydrolipoyl)lysine. Succinyl-CoA + Enzyme N6-(dihydrolipoyl)lysine <=> CoA + [Dihydrolipoyllysine-residue succinyltransferase] S-succinyldihydrolipoyllysine (R02570, EC 2.3.1.61). Catalysed by 2-oxoglutarate dehydrogenase E2 component (dihydrolipoamide succinyltransferase): odhB.

## Modules complete in this genome
* Glycine cleavage system (M00621)
* Pyruvate oxidation, pyruvate => acetyl-CoA (M00307)
* Lipoic acid biosynthesis, plants and bacteria, octanoyl-ACP => dihydrolipoyl-E2/H (M00881)
